L-lysine degradation via saccharopine pathway in Tropicimonas sediminicola

Class: Amino-acid degradation. Proteins placed by automatic annotation (unreviewed entries).

Sub-pathway: glutaryl-CoA from L-lysine
Step 6 of 6: dihydrolipoyllysine-residue succinyltransferase (EC 2.3.1.61). Genes: SAMN05421757_111124 (A0A239LYM6)
  N(6)-[(R)-dihydrolipoyl]-L-lysyl-[protein] + succinyl-CoA = N(6)-[(R)-S(8)-succinyldihydrolipoyl]-L-lysyl-[protein] + CoA [RHEA:15213]
